Organism: Arabidopsis lyrata. PlantSEED functional roles with their genes and reactions; genes were assigned by protein similarity to curated Arabidopsis enzymes.

ATP-citrate (pro-S-)-lyase, subunit 1 (EC 2.3.3.8)
  genes: 888357, 471195, 471036, 475250
  ATP + CoA + Citrate <=> ADP + Phosphate + Acetyl-CoA + Oxaloacetate
ATP-citrate (pro-S-)-lyase, subunit 2 (EC 2.3.3.8)
  genes: 917924, 477973
  ATP + CoA + Citrate <=> ADP + Phosphate + Acetyl-CoA + Oxaloacetate
Dihydrolipoamide acetyltransferase component of pyruvate dehydrogenase complex (EC 2.3.1.12)
  genes: 485584, 883102, 478800, 904762, 473597
  NAD + CoA + Pyruvate <=> NADH + CO2 + Acetyl-CoA
Dihydrolipoamide dehydrogenase of pyruvate dehydrogenase complex (EC 1.8.1.4)
  genes: 479163, 915150
  NAD + CoA + Pyruvate <=> NADH + CO2 + Acetyl-CoA
Pyruvate dehydrogenase E1 component alpha subunit (EC 1.2.4.1)
  genes: 894802, 889967, 475318, 470171
  NAD + CoA + Pyruvate <=> NADH + CO2 + Acetyl-CoA
Pyruvate dehydrogenase E1 component beta subunit (EC 1.2.4.1)
  genes: 331474, 482422, 473230
  NAD + CoA + Pyruvate <=> NADH + CO2 + Acetyl-CoA
Acetyl-coenzyme A synthetase (EC 6.2.1.1)
  genes: 330245
  ATP + CoA + Acetate <=> PPi + AMP + Acetyl-CoA
L-lactate dehydrogenase (EC 1.1.1.27)
  genes: 493149
  NAD + L-Lactate <=> NADH + Pyruvate + H+
Pyruvate decarboxylase (EC 4.1.1.1)
  genes: 491381, 495579, 486945, 349471
  Pyruvate + H+ => CO2 + Acetaldehyde
Aldehyde dehydrogenase (EC 1.2.1.3)
  genes: 485161, 472641, 474541, 491006, 475854, 473805, 912970
  H2O + NAD + Acetaldehyde => NADH + Acetate + 2 H+
Alcohol dehydrogenase (EC 1.1.1.1)
  genes: 895120, 900046, 912392, 912973, 320022, 490819, 490817, 479461, 912527, 895598
  NAD + Ethanol <=> NADH + H+ + Acetaldehyde
Acetolactate synthase large subunit (EC 2.2.1.6)
  genes: 485214
  2 Pyruvate + H+ => CO2 + (S)-2-Acetolactate
  Pyruvate + H+ + 2-Oxobutyrate => CO2 + 2-Aceto-2-hydroxybutanoate
Acetolactate synthase small subunit (EC 2.2.1.6)
  genes: 482103, 488480
  2 Pyruvate + H+ => CO2 + (S)-2-Acetolactate
  Pyruvate + H+ + 2-Oxobutyrate => CO2 + 2-Aceto-2-hydroxybutanoate

PlantSEED subsystem: Acetyl-CoA biosynthesis.
Class: Central Carbon
MetaCyc pathways covered: acetyl-CoA biosynthesis III (from citrate); pyruvate fermentation to lactate; pyruvate fermentation to ethanol II